# Protein homeostasis > ubiquitin-proteasome system > N-degron pathways > Pro/N-degron pathway > GID ubiquitination complex > component RanBPM/GID1

Organism: Chenopodium quinoa
Source: MapMan bin assignment (PLAZA 5.0)

Genes assigned to this bin (2):
- LOC110725205 (ran-binding protein 10-like)
- LOC110713950 (ran-binding protein 10-like)

Identifier: 19.2.1.3.1.1
Parent bin: Protein homeostasis > ubiquitin-proteasome system > N-degron pathways > Pro/N-degron pathway > GID ubiquitination complex
